Glutathione biosynthesis in Alcanivorax profundi

Class: Sulfur metabolism. Proteins placed by automatic annotation (unreviewed entries).

Sub-pathway: glutathione from L-cysteine and L-glutamate
Step 1 of 2: glutamate--cysteine ligase (EC 6.3.2.2). Genes: gshA (D4A39_14220, A0A418XUL4)
  L-cysteine + L-glutamate + ATP = gamma-L-glutamyl-L-cysteine + ADP + phosphate + H(+) [RHEA:13285]
Step 2 of 2: glutathione synthase (EC 6.3.2.3). Genes: gshB (D4A39_08905, A0A418XZW8)
  gamma-L-glutamyl-L-cysteine + glycine + ATP = glutathione + ADP + phosphate + H(+) [RHEA:13557]
